Butanoate metabolism in Peribacillus cavernae

Class: Lipid metabolism. Proteins placed by automatic annotation (unreviewed entries).

Other members. Genes: ELQ35_21065 (A0A3S0U9G3), ELQ35_04070 (A0A433HT68)
